Biotin biosynthesis in Sphaerotilus montanus

Class: Cofactor biosynthesis. Proteins placed by automatic annotation (unreviewed entries).

Sub-pathway: 7,8-diaminononanoate from 8-amino-7-oxononanoate (SAM route)
Step 1 of 1: adenosylmethionine--8-amino-7-oxononanoate transaminase (EC 2.6.1.62). Genes: bioA (BDD16_002893, A0A7Y9QYN4)
  (8S)-8-amino-7-oxononanoate + S-adenosyl-L-methionine = S-adenosyl-4-methylsulfanyl-2-oxobutanoate + (7R,8S)-7,8-diammoniononanoate [RHEA:16861]

Sub-pathway: biotin from 7,8-diaminononanoate
Step 1 of 2: dethiobiotin synthase (EC 6.3.3.3). Genes: bioD (BDD16_002894, A0A7Y9R1Q7)
  (7R,8S)-7,8-diammoniononanoate + CO2 + ATP = (4R,5S)-dethiobiotin + ADP + phosphate + 3 H(+) [RHEA:15805]
Step 2 of 2: biotin synthase (EC 2.8.1.6). Genes: bioB (BDD16_002896, A0A7Y9QYJ5)
  (4R,5S)-dethiobiotin + (sulfur carrier)-SH + 2 reduced [2Fe-2S]-[ferredoxin] + 2 S-adenosyl-L-methionine = (sulfur carrier)-H + biotin + 2 5'-deoxyadenosine + 2 L-methionine + 2 oxidized [2Fe-2S]-[ferredoxin] [RHEA:22060]

Not placed at a step:
Member: 8-amino-7-oxononanoate synthase (EC 2.3.1.47). Genes: bioF (BDD16_002895, A0A7Y9R1I2)
  6-carboxyhexanoyl-[ACP] + L-alanine + H(+) = (8S)-8-amino-7-oxononanoate + holo-[ACP] + CO2 [RHEA:42288]
